Caprolactam degradation in Thalassovita mangrovi
Subsystem of 2692236.3 (emmamglass/ProbioticsAndWomensHealth), a genome-scale metabolic model of Thalassovita mangrovi. It holds 4 reactions and 11 genes.
The model file names no subsystems; reactions are grouped by the subsystem or pathway that their identifiers have in BiGG, VMH, KEGG or MetaCyc, so a group may be only a fragment of its pathway.
Identifiers like tpro:Ga0080559_TMP2462 are KEGG genes, often of other species, which seem to stand in for this genome's matching genes.

- 2-Oxepanone + H2O -> 6-Hydroxyhexanoate + H+ in the cytosol. epsilon-Caprolactone lactonohydrolase (EC 3.1.1.-, 3.1.1.17), encoded by tpro:Ga0080559_TMP2462 or lmoi:VV02_08280 or lmoi:VV02_16325 or metm:MSMTP_1327.
- N-Cyclohexylformamide + H+ <-> Cyclohexyl isocyanide + H2O in the cytosol. N-cyclohexylformamide hydro-lyase (EC 4.2.1.103), encoded by gur:Gura_3530 or nsr:NS506_06697 or cfi:Celf_2196 or tgr:Tgr7_1680.
- Cyclohexane + NADH + O2 + H+ -> Hexalin + H2O + NAD in the cytosol. rxn04754 (EC 1.14.15.-), encoded by tgl:HFZ77_05560 or tgl:HFZ77_12810.
- FADH2 + 5-Carboxy-2-pentenoyl-CoA -> Adipyl-CoA + FAD in the cytosol. dicarboxylate acyl-coa dehydrogenase (c6:0) (EC 1.3.99.-), encoded by paby:Ga0080574_TMP178.

Genes: tpro:Ga0080559_TMP2462, lmoi:VV02_08280, lmoi:VV02_16325, metm:MSMTP_1327, gur:Gura_3530, nsr:NS506_06697, cfi:Celf_2196, tgr:Tgr7_1680, tgl:HFZ77_05560, tgl:HFZ77_12810, paby:Ga0080574_TMP178